Methane metabolism - Spirosoma foliorum
KEGG pathway sfol00680
Organism: Spirosoma foliorum (Prokaryotes > Bacteria > Bacteroidota > Spirosoma)
Genes are placed on KEGG's reference pathway by orthology. The organism may not use every step.
Class: Metabolism > Energy metabolism

Methane is metabolized principally by methanotrophs and methanogens in the global carbon cycle. Methanotrophs consume methane as the only source of carbon, while methanogens produce methane as a metabolic byproduct. Methylotrophs, which are microorganisms that can obtain energy for growth by oxidizing one-carbon compounds, such as methanol and methane, are situated between methanotrophs and methanogens. Methanogens can obtain energy for growth by converting a limited number of substrates to methane under anaerobic conditions. Three types of methanogenic pathways are known: CO2 to methane, methanol to methane, and acetate to methane. Methanogens use 2-mercaptoethanesulfonate (CoM; coenzyme M) as the terminal methyl carrier in methanogenesis and have four enzymes for CoM biosynthesis. Coenzyme B-Coenzyme M heterodisulfide reductase (Hdr), requiring for the final reaction steps of methanogenic pathway, is divided into two types: cytoplasmic HdrABC in most methanogens and membrane-bound HdrED in Methanosarcina species. In methanotrophs and methyltrophs methane is oxidized to form formaldehyde, which is at the diverging point for further oxidation to CO2 for energy source and assimilation for biosynthesis. There are three pathways that convert formaldehyde to C2 or C3 compounds: serine pathway, ribulose monophosphate pathway, and xylulose monophosphate pathway. The first two pathways are found in prokaryotes and the third is found in yeast. As a special case of methylotrophs, various amines can be used as carbon sources in trimethylamine metabolism.

Coenzyme M biosynthesis (module M00358, partly present):
1) Phosphoenolpyruvate => (2R)-O-Phospho-3-sulfolactate. (2R)-O-Phospho-3-sulfolactate <=> Sulfite + Phosphoenolpyruvate (R07476, EC 4.4.1.19). Catalysed by phosphosulfolactate synthase: H3H32_19830.
2) (2R)-O-Phospho-3-sulfolactate => (2R)-3-Sulfolactate. (2R)-O-Phospho-3-sulfolactate + H2O <=> (2R)-3-Sulfolactate + Orthophosphate (R05789, EC 3.1.3.71). Catalysed by 2-phosphosulfolactate phosphatase: H3H32_36820.
3) (2R)-3-Sulfolactate => 3-Sulfopyruvate. (2R)-3-Sulfolactate + NAD+ <=> 3-Sulfopyruvate + NADH + H+ (R07136, EC 1.1.1.337, 1.1.1.37). Catalysed by malate dehydrogenase: mdh (H3H32_25165); L-2-hydroxycarboxylate dehydrogenase (NAD+): H3H32_24840.
4) 3-Sulfopyruvate => Sulfoacetaldehyde. Reaction R05774. No gene is listed for this step.
5) Sulfoacetaldehyde => Coenzyme M. Reaction R09153. No gene is listed for this step.

Formaldehyde assimilation, ribulose monophosphate pathway (module M00345, partly present):
1) D-Ribulose 5-phosphate + Formaldehyde <=> D-arabino-Hex-3-ulose 6-phosphate (R05338, EC 4.1.2.43). Catalysed by 3-hexulose-6-phosphate synthase: H3H32_02950.
2) D-arabino-Hex-3-ulose 6-phosphate => D-Fructose 6-phosphate. Reaction R05339. No gene is listed for this step.
3) D-Fructose 6-phosphate => D-Fructose 1,6-bisphosphate. ATP + D-Fructose 6-phosphate <=> ADP + D-Fructose 1,6-bisphosphate (R00756, EC 2.7.1.11). Catalysed by 6-phosphofructokinase 1: pfkA (H3H32_22265).
4) D-Fructose 1,6-bisphosphate <=> D-Glyceraldehyde 3-phosphate. D-Fructose 1,6-bisphosphate <=> Glycerone phosphate + D-Glyceraldehyde 3-phosphate (R01068, EC 4.1.2.13). Catalysed by fructose-bisphosphate aldolase, class II: fbaA (H3H32_24705).

Serine biosynthesis, glycerate-3P => serine (module M00020, partly present):
1) 3-Phospho-D-glycerate => 3-Phosphonooxypyruvate. 3-Phospho-D-glycerate + NAD+ <=> 3-Phosphonooxypyruvate + NADH + H+ (R01513, EC 1.1.1.95). Catalysed by D-3-phosphoglycerate dehydrogenase / 2-oxoglutarate reductase: serA (H3H32_05265), H3H32_24555.
2) 3-Phosphonooxypyruvate => O-Phospho-L-serine. O-Phospho-L-serine + 2-Oxoglutarate <=> 3-Phosphonooxypyruvate + L-Glutamate (R04173, EC 2.6.1.52). Catalysed by phosphoserine aminotransferase: H3H32_05260, H3H32_13875.
3) O-Phospho-L-serine => L-Serine. Reaction R00582. No gene is listed for this step.

Further reactions:
* Glycine => L-Serine. 5,10-Methylenetetrahydrofolate + Glycine + H2O <=> Tetrahydrofolate + L-Serine (R00945, EC 2.1.2.1). Catalysed by glycine hydroxymethyltransferase: H3H32_28685.
* Hydroxypyruvate => D-Glycerate. D-Glycerate + NAD+ <=> Hydroxypyruvate + NADH + H+ (R01388, EC 1.1.1.29). Catalysed by glycerate dehydrogenase: H3H32_05425.
* 2-Phospho-D-glycerate <=> Phosphoenolpyruvate. 2-Phospho-D-glycerate <=> Phosphoenolpyruvate + H2O (R00658, EC 4.2.1.11). Catalysed by enolase 1/2/3: eno (H3H32_28990).
* Oxaloacetate => (S)-Malate. (S)-Malate + NAD+ <=> Oxaloacetate + NADH + H+ (R00342, EC 1.1.1.37). Catalysed by malate dehydrogenase: mdh.
* Coenzyme M 7-mercaptoheptanoylthreonine-phosphate heterodisulfide => Coenzyme B + Coenzyme M. Coenzyme M 7-mercaptoheptanoylthreonine-phosphate heterodisulfide + Dihydromethanophenazine <=> Coenzyme B + Coenzyme M + Methanophenazine (R04540, EC 1.8.98.1). Catalysed by heterodisulfide reductase subunit D: H3H32_30315.
* Acetate <=> Acetyl phosphate. ATP + Acetate <=> ADP + Acetyl phosphate (R00315, EC 2.7.2.1). Catalysed by acetate kinase: H3H32_24065.
* Acetate <=> Acetyl-CoA. ATP + Acetate + CoA <=> AMP + Diphosphate + Acetyl-CoA (R00235, EC 6.2.1.1). Catalysed by acetyl-CoA synthetase: acs (H3H32_05890).
* D-Fructose 1,6-bisphosphate => D-Fructose 6-phosphate. D-Fructose 1,6-bisphosphate + H2O <=> D-Fructose 6-phosphate + Orthophosphate (R00762, EC 3.1.3.11). Catalysed by fructose-1,6-bisphosphatase I: fbp (H3H32_05045).
* L-Serine => 5,10-Methylenetetrahydromethanopterin. L-Serine + 5,6,7,8-Tetrahydromethanopterin <=> 5,10-Methylenetetrahydromethanopterin + Glycine + H2O (R09099, EC 2.1.2.1). Catalysed by glycine hydroxymethyltransferase: H3H32_28685.
* 2-Phospho-D-glycerate <=> 3-Phospho-D-glycerate (R01518, EC 5.4.2.11, 5.4.2.12). Catalysed by 2,3-bisphosphoglycerate-dependent phosphoglycerate mutase: H3H32_03130; 2,3-bisphosphoglycerate-independent phosphoglycerate mutase: H3H32_28975.

Other genes on the map:
* [EC:1.8.98.1]
